One subsystem of 2341084.3 (emmamglass/ProbioticsAndWomensHealth), a genome-scale metabolic model of Mycobacterium attenuatum: 31 reactions and 36 genes.
The model file names no subsystems; reactions are grouped by the subsystem or pathway that their identifiers have in BiGG, VMH, KEGG or MetaCyc, so a group may be only a fragment of its pathway.
Gene identifiers with a prefix, such as mkn:MKAN_04645, appear to be sequence matches in KEGG and can belong to other species.

- Acetyl-CoA + L-Serine <-> O-Acetyl-L-serine + CoA in the cytosol. Serine Acetyltransferase (EC 2.3.1.30), encoded by mkn:MKAN_04645 or mkn:MKAN_08710 or mpl:Mpal_1220.
- H2S + O-Acetyl-L-serine -> Acetate + L-Cysteine in the cytosol. Cysteine Synthase (EC 2.5.1.47, 2.5.1.65), encoded by mkn:MKAN_12885 or nfa:PNF1_240 or mkn:MKAN_04640 or pfla:Pflav_073950.
- H2S2O3 + O-Acetyl-L-serine <-> S-sulfocysteine + Acetate + H+ in the cytosol. O3-Acetyl-L-serine acetate-lyase (adding hydrogen sulfide) (EC 2.5.1.47, 2.5.1.48), encoded by btei:WS51_15525.
- O-Acetyl-L-homoserine + L-Cysteine -> Acetate + H+ + Cystathionine in the cytosol. O-Acetyl-L-Homoserine Succinate-Lyase (Adding Cysteine) (EC 2.5.1.48), encoded by mkn:MKAN_08130.
- L-Cysteine + O-Succinyl-L-homoserine -> (2R)-2-azaniumyl-4-{[(2R)-2-azaniumyl-2-carboxylatoethyl]sulfanyl}butanoate + Succinate + H+ in the cytosol. O-Succinylhomoserine (Thiol)-Lyase (EC 2.5.1.48, 4.2.99.9), encoded by mkn:MKAN_08130.
- H2O + (2R)-2-azaniumyl-4-{[(2R)-2-azaniumyl-2-carboxylatoethyl]sulfanyl}butanoate -> Homocysteine + NH3 + Pyruvate in the cytosol. Beta-cystathionase (EC 4.4.1.8), encoded by tta:Theth_1508 or mkn:MKAN_04045.
- Mercaptopyruvate + Sulfite <-> Pyruvate + H2S2O3 in the cytosol. 3-Mercaptopyruvate:cyanide sulfurtransferase (EC 2.8.1.2), encoded by mkn:MKAN_04000 or gob:Gobs_1776 or bri:FDF13_08965 or mkn:MKAN_21030 or rop:ROP_30000 or mkn:MKAN_10720.
- L-Cystine + H2O <-> Thiocysteine + NH3 + Pyruvate in the cytosol. L-Cystine L-Cysteine-Lyase (Deaminating) (EC 4.4.1.1, 4.4.1.8), encoded by tta:Theth_1508 or mkn:MKAN_04045.
- 5-Methyltetrahydropteroyltri-L-glutamate + Homocysteine -> Tetrahydropteroyltri-L-glutamate + L-Methionine in the cytosol. 5-Methyltetrahydropteroyltriglutamate---Homocysteine S-Methyltransferase (EC 2.1.1.14), encoded by mkn:MKAN_07725.
- H2O + L-Methionine + trdox <-> L-Methionine S-oxide + trdrd in the cytosol. L-methionine:oxidized-thioredoxin S-oxidoreductase (EC 1.8.4.13, 1.8.4.14), encoded by mpo:Mpop_3912.
- H2O + ATP + L-Methionine -> Phosphate + PPi + S-Adenosyl-L-methionine + H+ in the cytosol. Methionine Adenosyltransferase (EC 2.5.1.6), encoded by mkn:MKAN_26650.
- S-Adenosyl-L-methionine + Homocysteine -> S-Adenosyl-homocysteine + L-Methionine + H+ in the cytosol. S-Adenosyl-L-methionine:L-homocysteine S-methyltransferase (EC 2.1.1.10), encoded by mkn:MKAN_05420.
- H2O + S-Adenosyl-homocysteine <-> S-Ribosylhomocysteine + Adenine in the cytosol. S-Adenosyl-L-homocysteine homocysteinylribohydrolase (EC 3.2.2.9), encoded by mkn:MKAN_15505.
- methylthioribose-1-phosphate + Adenine -> Phosphate + 5-Methylthioadenosine in the cytosol. S-Methyl-5'-Thioadenosine:Phosphate S-Methyl-5-Thio-Alpha-D-Ribosyl-Transferase (EC 2.4.2.28), encoded by mkn:MKAN_18710 or thef:E1B22_09150.
- Putrescine + S-Adenosylmethioninamine <-> 5-Methylthioadenosine + Spermidine + H+ in the cytosol. Putrescine Aminopropyltransferase (EC 2.5.1.16), encoded by tos:Theos_0600 or mkn:MKAN_26095.
- Spermine + H+ + 5-Methylthioadenosine <-> Spermidine + S-Adenosylmethioninamine in the cytosol. S-Adenosylmethioninamine:Spermidine 3-Aminopropyltransferase (EC 2.5.1.16, 2.5.1.22), encoded by tos:Theos_0600 or mkn:MKAN_26095.
- H2O + 5-Methylthioadenosine <-> 5-Methylthio-D-ribose + Adenine in the cytosol. 5'-methylthioadenosine nucleosidase (EC 3.2.2.16, 3.2.2.9), encoded by mkn:MKAN_15505.
- DNA cytosine + S-Adenosyl-L-methionine <-> DNA 5-methylcytosine + S-Adenosyl-homocysteine + H+ in the cytosol. DNA (cytosine-5-)-methyltransferase (EC 2.1.1.37), encoded by ank:AnaeK_3948.
- H2O + S-Adenosyl-homocysteine <-> Homocysteine + Adenosine in the cytosol. ADENOSYLHOMOCYSTEINASE-RXN (EC 3.3.1.1), encoded by mmi:MMAR_1295 or stl:stu0293.
- Homocysteine + 5-Methyltetrahydrofolate <-> L-Methionine + Tetrahydrofolate in the cytosol. 5-Methyltetrahydrofolate:L-homocysteine S-methyltransferase (EC 2.1.1.13), encoded by mkn:MKAN_02325.
- H2O + L-Cysteine -> NH3 + Pyruvate + H+ + H2S in the cytosol. L-Cysteine Hydrogen-Sulfide-Lyase (Deaminating; Pyruvate-Forming) (EC 4.1.99.1, 4.4.1.1, 4.4.1.28), encoded by tta:Theth_1508 or mkn:MKAN_04045.
- H2S + O-Acetyl-L-homoserine -> Acetate + Homocysteine in the cytosol. O-Acetyl-L-Homoserine:Hydrogen Sulfide S-(3-Amino-3-Carboxypropyl)Transferase (EC 2.5.1.49, 4.2.99.10), encoded by mkn:MKAN_20605.
- O2 + L-Cysteine <-> H+ + 3-Sulfinoalanine in the cytosol. Cysteine Dioxygenase (EC 1.13.11.20), encoded by msd:MYSTI_00948.
- 2-Oxoglutarate + 3-Sulfinoalanine <-> 3-Sulfinopyruvate + L-Glutamate in the cytosol. 3-Sulfino-L-Alanine:2-Oxoglutarate Aminotransferase (EC 2.6.1.1), encoded by dge:Dgeo_1627.
- 2-Oxoglutarate + L-Cysteate <-> 3-Sulfopyruvate + L-Glutamate in the cytosol. L-Cysteate:2-oxoglutarate aminotransferase (EC 2.6.1.1), encoded by dge:Dgeo_1627.
- L-Glutamate + Mercaptopyruvate <-> 2-Oxoglutarate + L-Cysteine in the cytosol. CGT (EC 2.6.1.1, 2.6.1.3), encoded by dge:Dgeo_1627.
- (2R)-3-Sulfolactate + NAD <-> NADH + H+ + 3-Sulfopyruvate in the cytosol. (R)-2-hydroxyacid:NAD+ oxidoreductase (EC 1.1.1.272, 1.1.1.337), encoded by mkn:MKAN_06865.
- L-Homoserine + Succinyl-CoA -> CoA + O-Succinyl-L-homoserine in the cytosol. Homoserine O-Succinyltransferase (EC 2.3.1.46), encoded by mkn:MKAN_20600.
- O-Succinyl-L-homoserine + H2O -> NH3 + 2-Oxobutyrate + Succinate + H+ in the cytosol. METBALT-RXN (EC 2.5.1.48, 4.3.1.-), encoded by mkn:MKAN_08130.
- Acetyl-CoA + L-Homoserine -> CoA + O-Acetyl-L-homoserine in the cytosol. Acetyl-CoA:L-homoserine O-acetyltransferase (EC 2.3.1.31), encoded by mkn:MKAN_20600.
- D-Cysteine + H2O -> NH3 + Pyruvate + H+ + H2S in the cytosol. D-Cysteine Desulfhydrase (EC 4.4.1.15), encoded by mmi:MMAR_2945.

Subsystem: Cysteine and methionine metabolism